One subsystem of AGORA2 Bacteroides stercoris ERR2230124, a genome-scale metabolic model of Bacteroides stercoris ERR2230124, version 2.01: 92 reactions and 9 genes.

1. enoyl-[acyl-carrier-protein] reductase (NADH) (n-C10:0), EC 1.3.1.9
   H+ + NADH + trans-Dec-2-enoyl-[acyl-carrier protein] -> Decanoyl-ACP (n-C10:0ACP) + NAD+  (cytosol)
   Genes: ERR2230124.contigs.RAST.CDS.3154

2. 3-oxoacyl-[acyl-carrier-protein] synthase (n-C12:0), EC 2.3.1.41
   Decanoyl-ACP (n-C10:0ACP) + H+ + Malonyl-[acyl-carrier protein] -> 3-Oxododecanoyl-[acyl-carrier protein] + acyl carrier protein + CO2  (cytosol)
   Genes: ERR2230124.contigs.RAST.CDS.3131 and ERR2230124.contigs.RAST.CDS.2849

3. 3-oxoacyl-[acyl-carrier-protein] reductase (n-C12:0), EC 1.1.1.100
   3-Oxododecanoyl-[acyl-carrier protein] + H+ + NADPH <-> (R)-3-Hydroxydodecanoyl-[acyl-carrier protein] + NADP+  (cytosol)
   Genes: ERR2230124.contigs.RAST.CDS.2054

4. Fatty-acyl-ACP synthase (n-C14:0ACP), reversed
   acyl carrier protein + CO2 + H2O + Myristoyl-ACP (n-C14:0ACP) + 2 NADP+ -> Dodecanoyl-ACP (n-C12:0ACP) + 3 H+ + Malonyl-[acyl-carrier protein] + 2 NADPH  (cytosol)

5. 3-oxoacyl-[acyl-carrier-protein] synthase (n-C14:0), EC 2.3.1.41
   Dodecanoyl-ACP (n-C12:0ACP) + H+ + Malonyl-[acyl-carrier protein] -> 3-Oxotetradecanoyl-[acyl-carrier protein] + acyl carrier protein + CO2  (cytosol)
   Genes: ERR2230124.contigs.RAST.CDS.2849 and ERR2230124.contigs.RAST.CDS.3131

6. 3-oxoacyl-[acyl-carrier-protein] reductase (n-C14:0), EC 1.1.1.100
   3-Oxotetradecanoyl-[acyl-carrier protein] + H+ + NADPH <-> (R)-3-Hydroxytetradecanoyl-[acyl-carrier protein] + NADP+  (cytosol)
   Genes: ERR2230124.contigs.RAST.CDS.2054

7. 3-oxoacyl-[acyl-carrier-protein] synthase (n-C10:0), EC 2.3.1.41
   H+ + Malonyl-[acyl-carrier protein] + Octanoyl-ACP (n-C8:0ACP) -> 3-Oxodecanoyl-[acyl-carrier protein] + acyl carrier protein + CO2  (cytosol)
   Genes: ERR2230124.contigs.RAST.CDS.2849 and ERR2230124.contigs.RAST.CDS.3131

8. 3-oxoacyl-[acyl-carrier-protein] reductase (n-C10:0), EC 1.1.1.100
   3-Oxodecanoyl-[acyl-carrier protein] + H+ + NADPH <-> (R)-3-Hydroxydecanoyl-[acyl-carrier protein] + NADP+  (cytosol)
   Genes: ERR2230124.contigs.RAST.CDS.2054

9. 10-methyl-undecanoyl-ACPmalonyl-[acyl-carrier-protein] C-acyltransferase (decarboxylating), EC 2.3.1.41
   10-methyl-undecanoyl-ACP + H+ + Malonyl-[acyl-carrier protein] -> 12-methyl-3-oxo-tridecanoyl-ACP + acyl carrier protein + CO2  (cytosol)
   Genes: ERR2230124.contigs.RAST.CDS.3131 and ERR2230124.contigs.RAST.CDS.2849

10. 12-methyl-3-oxo-tridecanoyl-ACPNADP+ oxidoreductase, EC 1.1.1.100
   12-methyl-3-oxo-tridecanoyl-ACP + H+ + NADPH <-> 12-methyl-3-hydroxy-tridecanoyl-ACP + NADP+  (cytosol)
   Genes: ERR2230124.contigs.RAST.CDS.2054

11. 10-methyl-dodecanoyl-ACPmalonyl-[acyl-carrier-protein] C-acyltransferase (decarboxylating), EC 2.3.1.41
   10-methyl-dodecanoyl-ACP + H+ + Malonyl-[acyl-carrier protein] -> 12-methyl-3-oxo-tetra-decanoyl-ACP + acyl carrier protein + CO2  (cytosol)
   Genes: ERR2230124.contigs.RAST.CDS.2849 and ERR2230124.contigs.RAST.CDS.3131

12. 12-methyl-3-oxo-tetra-decanoyl-ACPNADP+ oxidoreductase, EC 1.1.1.100
   12-methyl-3-oxo-tetra-decanoyl-ACP + H+ + NADPH <-> 12-methyl-3-hydroxy-tetra-decanoyl-ACP + NADP+  (cytosol)
   Genes: ERR2230124.contigs.RAST.CDS.2054

13. 11-methyl-dodecanoyl-ACPmalonyl-[acyl-carrier-protein] C-acyltransferase (decarboxylating), EC 2.3.1.41
   11-methyl-dodecanoyl-ACP + H+ + Malonyl-[acyl-carrier protein] -> 13-methyl-3-oxo-tetra-decanoyl-ACP + acyl carrier protein + CO2  (cytosol)
   Genes: ERR2230124.contigs.RAST.CDS.2849 and ERR2230124.contigs.RAST.CDS.3131

14. 13-methyl-3-oxo-tetra-decanoyl-ACPNADP+ oxidoreductase, EC 1.1.1.100
   13-methyl-3-oxo-tetra-decanoyl-ACP + H+ + NADPH <-> 13-methyl-3-hydroxy-tetra-decanoyl-ACP + NADP+  (cytosol)
   Genes: ERR2230124.contigs.RAST.CDS.2054

15. 12-methyl-tridecanoyl-ACPmalonyl-[acyl-carrier-protein] C-acyltransferase (decarboxylating), EC 2.3.1.41
   12-methyl-tridecanoyl-ACP + H+ + Malonyl-[acyl-carrier protein] -> 14-methyl-3-oxo-pentadecanoyl-ACP + acyl carrier protein + CO2  (cytosol)
   Genes: ERR2230124.contigs.RAST.CDS.2849 and ERR2230124.contigs.RAST.CDS.3131

16. 14-methyl-3-oxo-pentadecanoyl-ACPNADP+ oxidoreductase, EC 1.1.1.100
   14-methyl-3-oxo-pentadecanoyl-ACP + H+ + NADPH <-> 14-methyl-3-hydroxy-pentadecanoyl-ACP + NADP+  (cytosol)
   Genes: ERR2230124.contigs.RAST.CDS.2054

17. 12-methyl-tetra-decanoyl-ACPmalonyl-[acyl-carrier-protein] C-acyltransferase (decarboxylating), EC 2.3.1.41
   12-methyl-tetra-decanoyl-ACP + H+ + Malonyl-[acyl-carrier protein] -> 14-methyl-3-oxo-hexa-decanoyl-ACP + acyl carrier protein + CO2  (cytosol)
   Genes: ERR2230124.contigs.RAST.CDS.3131 and ERR2230124.contigs.RAST.CDS.2849

18. 14-methyl-3-oxo-hexa-decanoyl-ACPNADP+ oxidoreductase, EC 1.1.1.100
   14-methyl-3-oxo-hexa-decanoyl-ACP + H+ + NADPH <-> 14-methyl-3-hydroxy-hexa-decanoyl-ACP + NADP+  (cytosol)
   Genes: ERR2230124.contigs.RAST.CDS.2054

19. 13-methyl-tetra-decanoyl-ACPmalonyl-[acyl-carrier-protein] C-acyltransferase (decarboxylating), EC 2.3.1.41
   13-methyl-tetra-decanoyl-ACP + H+ + Malonyl-[acyl-carrier protein] -> 15-methyl-3-oxo-hexa-decanoyl-ACP + acyl carrier protein + CO2  (cytosol)
   Genes: ERR2230124.contigs.RAST.CDS.2849 and ERR2230124.contigs.RAST.CDS.3131

20. 15-methyl-3-oxo-hexa-decanoyl-ACPNADP+ oxidoreductase, EC 1.1.1.100
   15-methyl-3-oxo-hexa-decanoyl-ACP + H+ + NADPH <-> 15-methyl-3-hydroxy-hexa-decanoyl-ACP + NADP+  (cytosol)
   Genes: ERR2230124.contigs.RAST.CDS.2054

21. 3-oxoacyl-[acyl-carrier-protein] synthase (n-C16:0), EC 2.3.1.41
   H+ + Malonyl-[acyl-carrier protein] + Myristoyl-ACP (n-C14:0ACP) -> 3-Oxohexadecanoyl-[acyl-carrier protein] + acyl carrier protein + CO2  (cytosol)
   Genes: ERR2230124.contigs.RAST.CDS.3131 and ERR2230124.contigs.RAST.CDS.2849

22. 3-oxoacyl-[acyl-carrier-protein] reductase (n-C16:0), EC 1.1.1.100
   3-Oxohexadecanoyl-[acyl-carrier protein] + H+ + NADPH <-> R-3-hydroxypalmitoyl-[acyl-carrier protein] + NADP+  (cytosol)
   Genes: ERR2230124.contigs.RAST.CDS.2054

23. 3-oxoacyl-[acyl-carrier-protein] synthase (n-C18:0), EC 2.3.1.41
   H+ + Malonyl-[acyl-carrier protein] + Palmitoyl-ACP (n-C16:0ACP) -> 3-Oxooctadecanoyl-[acyl-carrier protein] + acyl carrier protein + CO2  (cytosol)
   Genes: ERR2230124.contigs.RAST.CDS.3131 and ERR2230124.contigs.RAST.CDS.2849

24. 3-oxoacyl-[acyl-carrier-protein] reductase (n-C18:0), EC 1.1.1.100
   3-Oxooctadecanoyl-[acyl-carrier protein] + H+ + NADPH <-> (R)-3-Hydroxyoctadecanoyl-[acyl-carrier protein] + NADP+  (cytosol)
   Genes: ERR2230124.contigs.RAST.CDS.2054

25. 2-methylpropionyl-ACPmalonyl-[acyl-carrier-protein] C-acyltransferase (decarboxylating), EC 2.3.1.41
   2-methylpropionyl-ACP,isobutyryl-ACP + H+ + Malonyl-[acyl-carrier protein] -> 4-methyl-3-oxo-pentanoyl-ACP + acyl carrier protein + CO2  (cytosol)
   Genes: ERR2230124.contigs.RAST.CDS.3131 and ERR2230124.contigs.RAST.CDS.2849

26. 4-methyl-3-oxo-pentanoyl-ACPNADP+ oxidoreductase, EC 1.1.1.100
   4-methyl-3-oxo-pentanoyl-ACP + H+ + NADPH <-> 4-methyl-3-hydroxy-pentanoyl-ACP + NADP+  (cytosol)
   Genes: ERR2230124.contigs.RAST.CDS.2054

27. 3-methylbutanoyl-ACPmalonyl-[acyl-carrier-protein] C-acyltransferase (decarboxylating), EC 2.3.1.41
   3-methylbutanoyl-ACP,isovaleryl-ACP + H+ + Malonyl-[acyl-carrier protein] -> 5-methyl-3-oxo-hexanoyl-ACP + acyl carrier protein + CO2  (cytosol)
   Genes: ERR2230124.contigs.RAST.CDS.3131 and ERR2230124.contigs.RAST.CDS.2849

28. 5-methyl-3-oxo-hexanoyl-ACPNADP+ oxidoreductase, EC 1.1.1.100
   5-methyl-3-oxo-hexanoyl-ACP + H+ + NADPH <-> 5-methyl-3-hydroxy-hexanoyl-ACP + NADP+  (cytosol)
   Genes: ERR2230124.contigs.RAST.CDS.2054

29. 4-methyl-3-oxo-hexanoyl-ACPmalonyl-[acyl-carrier-protein] C-acyltransferase (decarboxylating), EC 2.3.1.41
   2-methylbutanoyl-ACP,2-methylbutyryl-ACP + H+ + Malonyl-[acyl-carrier protein] -> 4-methyl-3-oxo-hexanoyl-ACP + acyl carrier protein + CO2  (cytosol)
   Genes: ERR2230124.contigs.RAST.CDS.3131 and ERR2230124.contigs.RAST.CDS.2849

30. 4-methyl-3-oxo-hexanoyl-ACPNADP+ oxidoreductase, EC 1.1.1.100
   4-methyl-3-oxo-hexanoyl-ACP + H+ + NADPH <-> 4-methyl-3-hydroxy-hexanoyl-ACP + NADP+  (cytosol)
   Genes: ERR2230124.contigs.RAST.CDS.2054

31. 4-methyl-pentanoyl-ACPmalonyl-[acyl-carrier-protein] C-acyltransferase (decarboxylating), EC 2.3.1.41
   4-methyl-pentanoyl-ACP + H+ + Malonyl-[acyl-carrier protein] -> 6-methyl-3-oxo-heptanoyl-ACP + acyl carrier protein + CO2  (cytosol)
   Genes: ERR2230124.contigs.RAST.CDS.3131 and ERR2230124.contigs.RAST.CDS.2849

32. 6-methyl-3-oxo-heptanoyl-ACPNADP+ oxidoreductase, EC 1.1.1.100
   6-methyl-3-oxo-heptanoyl-ACP + H+ + NADPH <-> 6-methyl-3-hydroxy-heptanoyl-ACP + NADP+  (cytosol)
   Genes: ERR2230124.contigs.RAST.CDS.2054

33. 4-methyl-hexanoyl-ACPmalonyl-[acyl-carrier-protein] C-acyltransferase (decarboxylating), EC 2.3.1.41
   4-methyl-hexanoyl-ACP + H+ + Malonyl-[acyl-carrier protein] -> 6-methyl-3-oxo-octanoyl-ACP + acyl carrier protein + CO2  (cytosol)
   Genes: ERR2230124.contigs.RAST.CDS.3131 and ERR2230124.contigs.RAST.CDS.2849

34. 6-methyl-3-oxo-octanoyl-ACPNADP+ oxidoreductase, EC 1.1.1.100
   6-methyl-3-oxo-octanoyl-ACP + H+ + NADPH <-> 6-methyl-3-hydroxy-octanoyl-ACP + NADP+  (cytosol)
   Genes: ERR2230124.contigs.RAST.CDS.2054

35. 5-methyl-hexanoyl-ACPmalonyl-[acyl-carrier-protein] C-acyltransferase (decarboxylating), EC 2.3.1.41
   5-methyl-hexanoyl-ACP + H+ + Malonyl-[acyl-carrier protein] -> 7-methyl-3-oxo-octanoyl-ACP + acyl carrier protein + CO2  (cytosol)
   Genes: ERR2230124.contigs.RAST.CDS.2849 and ERR2230124.contigs.RAST.CDS.3131

36. 7-methyl-3-oxo-octanoyl-ACPNADP+ oxidoreductase, EC 1.1.1.100
   7-methyl-3-oxo-octanoyl-ACP + H+ + NADPH <-> 7-methyl-3-hydroxy-octanoyl-ACP + NADP+  (cytosol)
   Genes: ERR2230124.contigs.RAST.CDS.2054

37. 3-oxoacyl-[acyl-carrier-protein] synthase (n-C6:0), EC 2.3.1.41
   Butyryl-ACP (n-C4:0ACP) + H+ + Malonyl-[acyl-carrier protein] -> 3-Oxohexanoyl-[acyl-carrier protein] + acyl carrier protein + CO2  (cytosol)
   Genes: ERR2230124.contigs.RAST.CDS.3131 and ERR2230124.contigs.RAST.CDS.2849

38. 3-oxoacyl-[acyl-carrier-protein] reductase (n-C6:0), EC 1.1.1.100
   3-Oxohexanoyl-[acyl-carrier protein] + H+ + NADPH <-> (R)-3-Hydroxyhexanoyl-[acyl-carrier protein] + NADP+  (cytosol)
   Genes: ERR2230124.contigs.RAST.CDS.2054

39. 6-methyl-heptanoyl-ACPmalonyl-[acyl-carrier-protein] C-acyltransferase (decarboxylating), EC 2.3.1.41
   6-methyl-heptanoyl-ACP + H+ + Malonyl-[acyl-carrier protein] -> 8-methyl-3-oxo-nonanoyl-ACP + acyl carrier protein + CO2  (cytosol)
   Genes: ERR2230124.contigs.RAST.CDS.3131 and ERR2230124.contigs.RAST.CDS.2849

40. 8-methyl-3-oxo-nonanoyl-ACPNADP+ oxidoreductase, EC 1.1.1.100
   8-methyl-3-oxo-nonanoyl-ACP + H+ + NADPH <-> 8-methyl-3-hydroxy-nonanoyl-ACP + NADP+  (cytosol)
   Genes: ERR2230124.contigs.RAST.CDS.2054

41. 6-methyl-octanoyl-ACPmalonyl-[acyl-carrier-protein] C-acyltransferase (decarboxylating), EC 2.3.1.41
   6-methyl-octanoyl-ACP + H+ + Malonyl-[acyl-carrier protein] -> 8-methyl-3-oxo-decanoyl-ACP + acyl carrier protein + CO2  (cytosol)
   Genes: ERR2230124.contigs.RAST.CDS.3131 and ERR2230124.contigs.RAST.CDS.2849

42. 8-methyl-3-oxo-decanoyl-ACPNADP+ oxidoreductase, EC 1.1.1.100
   8-methyl-3-oxo-decanoyl-ACP + H+ + NADPH <-> 8-methyl-3-hydroxy-decanoyl-ACP + NADP+  (cytosol)
   Genes: ERR2230124.contigs.RAST.CDS.2054

43. 7-methyl-octanoyl-ACPmalonyl-[acyl-carrier-protein] C-acyltransferase (decarboxylating), EC 2.3.1.41
   7-methyl-octanoyl-ACP + H+ + Malonyl-[acyl-carrier protein] -> 9-methyl-3-oxo-decanoyl-ACP + acyl carrier protein + CO2  (cytosol)
   Genes: ERR2230124.contigs.RAST.CDS.2849 and ERR2230124.contigs.RAST.CDS.3131

44. 9-methyl-3-oxo-decanoyl-ACPNADP+ oxidoreductase, EC 1.1.1.100
   9-methyl-3-oxo-decanoyl-ACP + H+ + NADPH <-> 9-methyl-3-hydroxy-decanoyl-ACP + NADP+  (cytosol)
   Genes: ERR2230124.contigs.RAST.CDS.2054

45. 3-oxoacyl-[acyl-carrier-protein] synthase (n-C8:0), EC 2.3.1.41
   H+ + Hexanoyl-ACP (n-C6:0ACP) + Malonyl-[acyl-carrier protein] -> 3-Oxooctanoyl-[acyl-carrier protein] + acyl carrier protein + CO2  (cytosol)
   Genes: ERR2230124.contigs.RAST.CDS.3131 and ERR2230124.contigs.RAST.CDS.2849

46. 3-oxoacyl-[acyl-carrier-protein] reductase (n-C8:0), EC 1.1.1.100
   3-Oxooctanoyl-[acyl-carrier protein] + H+ + NADPH <-> (R)-3-Hydroxyoctanoyl-[acyl-carrier protein] + NADP+  (cytosol)
   Genes: ERR2230124.contigs.RAST.CDS.2054

47. 8-methyl-decanoyl-ACPmalonyl-[acyl-carrier-protein] C-acyltransferase (decarboxylating), EC 2.3.1.41
   8-methyl-decanoyl-ACP + H+ + Malonyl-[acyl-carrier protein] -> 10-methyl-3-oxo-dodecanoyl-ACP + acyl carrier protein + CO2  (cytosol)
   Genes: ERR2230124.contigs.RAST.CDS.3131 and ERR2230124.contigs.RAST.CDS.2849

48. 10-methyl-3-oxo-dodecanoyl-ACPNADP+ oxidoreductase, EC 1.1.1.100
   10-methyl-3-oxo-dodecanoyl-ACP + H+ + NADPH <-> 10-methyl-3-hydroxy-dodecanoyl-ACP + NADP+  (cytosol)
   Genes: ERR2230124.contigs.RAST.CDS.2054

49. 8-methyl-nonanoyl-ACPmalonyl-[acyl-carrier-protein] C-acyltransferase (decarboxylating), EC 2.3.1.41
   8-methyl-nonanoyl-ACP + H+ + Malonyl-[acyl-carrier protein] -> 10-methyl-3-oxo-undecanoyl-ACP + acyl carrier protein + CO2  (cytosol)
   Genes: ERR2230124.contigs.RAST.CDS.3131 and ERR2230124.contigs.RAST.CDS.2849

50. 10-methyl-3-oxo-undecanoyl-ACPNADP+ oxidoreductase, EC 1.1.1.100
   10-methyl-3-oxo-undecanoyl-ACP + H+ + NADPH <-> 10-methyl-3-hydroxy-undecanoyl-ACP + NADP+  (cytosol)
   Genes: ERR2230124.contigs.RAST.CDS.2054

51. 9-methyl-decanoyl-ACPmalonyl-[acyl-carrier-protein] C-acyltransferase (decarboxylating), EC 2.3.1.41
   9-methyl-decanoyl-ACP + H+ + Malonyl-[acyl-carrier protein] -> 11-methyl-3-oxo-dodecanoyl-ACP + acyl carrier protein + CO2  (cytosol)
   Genes: ERR2230124.contigs.RAST.CDS.2849 and ERR2230124.contigs.RAST.CDS.3131

52. 11-methyl-3-oxo-dodecanoyl-ACPNADP+ oxidoreductase, EC 1.1.1.100
   11-methyl-3-oxo-dodecanoyl-ACP + H+ + NADPH <-> 11-methyl-3-hydroxy-dodecanoyl-ACP + NADP+  (cytosol)
   Genes: ERR2230124.contigs.RAST.CDS.2054

53. beta-ketoacyl-ACP synthase, EC 2.3.1.41
   Acetyl-ACP + H+ + Malonyl-[acyl-carrier protein] -> acyl carrier protein + Acetoacetyl-ACP + CO2  (cytosol)
   Genes: ERR2230124.contigs.RAST.CDS.3131 and ERR2230124.contigs.RAST.CDS.2849

54. 3-oxoacyl-[acyl-carrier-protein] reductase (n-C4:0), EC 1.1.1.100
   Acetoacetyl-ACP + H+ + NADPH <-> (3R)-3-Hydroxyacyl-[acyl-carrier protein] + NADP+  (cytosol)
   Genes: ERR2230124.contigs.RAST.CDS.2054

55. 10-methyl-trans-undec-2-enoyl-ACPNAD+ oxidoreductase (A-specific), EC 1.3.1.9
   10-methyl-trans-undec-2-enoyl-ACP + H+ + NADH -> 10-methyl-undecanoyl-ACP + NAD+  (cytosol)
   Genes: ERR2230124.contigs.RAST.CDS.3154

56. 10-methyl-trans-dodec-2-enoyl-ACPNAD+ oxidoreductase (A-specific), EC 1.3.1.9
   10-methyl-trans-dodec-2-enoyl-ACP + H+ + NADH -> 10-methyl-dodecanoyl-ACP + NAD+  (cytosol)
   Genes: ERR2230124.contigs.RAST.CDS.3154

57. 11-methyl-trans-dodec-2-enoyl-ACPNAD+ oxidoreductase (A-specific), EC 1.3.1.9
   11-methyl-trans-dodec-2-enoyl-ACP + H+ + NADH -> 11-methyl-dodecanoyl-ACP + NAD+  (cytosol)
   Genes: ERR2230124.contigs.RAST.CDS.3154

58. enoyl-[acyl-carrier-protein] reductase (NADH) (n-C12:0), EC 1.3.1.9
   H+ + NADH + trans-Dodec-2-enoyl-[acyl-carrier protein] -> Dodecanoyl-ACP (n-C12:0ACP) + NAD+  (cytosol)
   Genes: ERR2230124.contigs.RAST.CDS.3154

59. 12-methyl-trans-tridec-2-enoyl-ACPNAD+ oxidoreductase (A-specific), EC 1.3.1.9
   12-methyl-trans-tridec-2-enoyl-ACP + H+ + NADH -> 12-methyl-tridecanoyl-ACP + NAD+  (cytosol)
   Genes: ERR2230124.contigs.RAST.CDS.3154

60. 12-methyl-trans-tetra-dec-2-enoyl-ACPNAD+ oxidoreductase (A-specific), EC 1.3.1.9
   12-methyl-trans-tetra-dec-2-enoyl-ACP + H+ + NADH -> 12-methyl-tetra-decanoyl-ACP + NAD+  (cytosol)
   Genes: ERR2230124.contigs.RAST.CDS.3154

61. 13-methyl-trans-tetra-dec-2-enoyl-ACPNAD+ oxidoreductase (A-specific), EC 1.3.1.9
   13-methyl-trans-tetra-dec-2-enoyl-ACP + H+ + NADH -> 13-methyl-tetra-decanoyl-ACP + NAD+  (cytosol)
   Genes: ERR2230124.contigs.RAST.CDS.3154

62. enoyl-[acyl-carrier-protein] reductase (NADH) (n-C14:0), EC 1.3.1.9
   H+ + NADH + trans-Tetradec-2-enoyl-[acyl-carrier protein] -> Myristoyl-ACP (n-C14:0ACP) + NAD+  (cytosol)
   Genes: ERR2230124.contigs.RAST.CDS.3154

63. 14-methyl-trans-pentadec-2-enoyl-ACPNAD+ oxidoreductase (A-specific), EC 1.3.1.9
   14-methyl-trans-pentadec-2-enoyl-ACP + H+ + NADH -> 14-methyl-pentadecanoyl-ACP + NAD+  (cytosol)
   Genes: ERR2230124.contigs.RAST.CDS.3154

64. 14-methyl-trans-hexa-dec-2-enoyl-ACPNAD+ oxidoreductase (A-specific), EC 1.3.1.9
   14-methyl-trans-hexa-dec-2-enoyl-ACP + H+ + NADH -> 14-methyl-hexa-decanoyl-ACP + NAD+  (cytosol)
   Genes: ERR2230124.contigs.RAST.CDS.3154

65. 15-methyl-trans-hexa-dec-2-enoyl-ACPNAD+ oxidoreductase (A-specific), EC 1.3.1.9
   15-methyl-trans-hexa-dec-2-enoyl-ACP + H+ + NADH -> 15-methyl-hexa-decanoyl-ACP + NAD+  (cytosol)
   Genes: ERR2230124.contigs.RAST.CDS.3154

66. enoyl-[acyl-carrier-protein] reductase (NADH) (n-C16:0), EC 1.3.1.9
   H+ + NADH + trans-Hexadec-2-enoyl-[acyl-carrier protein] -> NAD+ + Palmitoyl-ACP (n-C16:0ACP)  (cytosol)
   Genes: ERR2230124.contigs.RAST.CDS.3154

67. enoyl-[acyl-carrier-protein] reductase (NADH) (n-C18:0), EC 1.3.1.9
   H+ + NADH + trans-octadec-2-enoyl-[acyl-carrier protein] -> NAD+ + Octadecanoyl-ACP (n-C18:0ACP)  (cytosol)
   Genes: ERR2230124.contigs.RAST.CDS.3154

68. enoyl-[acyl-carrier-protein] reductase (NADH) (n-C4:0), EC 1.3.1.9
   But-2-enoyl-[acyl-carrier protein] + H+ + NADH -> Butyryl-ACP (n-C4:0ACP) + NAD+  (cytosol)
   Genes: ERR2230124.contigs.RAST.CDS.3154

69. 4-methyl-trans-pent-2-enoyl-ACPNAD+ oxidoreductase (A-specific), EC 1.3.1.9
   4-methyl-trans-pent-2-enoyl-ACP + H+ + NADH -> 4-methyl-pentanoyl-ACP + NAD+  (cytosol)
   Genes: ERR2230124.contigs.RAST.CDS.3154

70. 4-methyl-trans-hex-2-enoyl-ACPNAD+ oxidoreductase (A-specific), EC 1.3.1.9
   4-methyl-trans-hex-2-enoyl-ACP + H+ + NADH -> 4-methyl-hexanoyl-ACP + NAD+  (cytosol)
   Genes: ERR2230124.contigs.RAST.CDS.3154

71. 5-methyl-trans-hex-2-enoyl-ACPNAD+ oxidoreductase (A-specific), EC 1.3.1.9
   5-methyl-trans-hex-2-enoyl-ACP + H+ + NADH -> 5-methyl-hexanoyl-ACP + NAD+  (cytosol)
   Genes: ERR2230124.contigs.RAST.CDS.3154

72. enoyl-[acyl-carrier-protein] reductase (NADH) (n-C6:0), EC 1.3.1.9
   H+ + NADH + trans-Hex-2-enoyl-[acyl-carrier protein] -> Hexanoyl-ACP (n-C6:0ACP) + NAD+  (cytosol)
   Genes: ERR2230124.contigs.RAST.CDS.3154

73. 6-methyl-trans-hept-2-enoyl-ACPNAD+ oxidoreductase (A-specific), EC 1.3.1.9
   6-methyl-trans-hept-2-enoyl-ACP + H+ + NADH -> 6-methyl-heptanoyl-ACP + NAD+  (cytosol)
   Genes: ERR2230124.contigs.RAST.CDS.3154

74. 6-methyl-trans-oct-2-enoyl-ACPNAD+ oxidoreductase (A-specific), EC 1.3.1.9
   6-methyl-trans-oct-2-enoyl-ACP + H+ + NADH -> 6-methyl-octanoyl-ACP + NAD+  (cytosol)
   Genes: ERR2230124.contigs.RAST.CDS.3154

75. 7-methyl-trans-oct-2-enoyl-ACPNAD+ oxidoreductase (A-specific), EC 1.3.1.9
   7-methyl-trans-oct-2-enoyl-ACP + H+ + NADH -> 7-methyl-octanoyl-ACP + NAD+  (cytosol)
   Genes: ERR2230124.contigs.RAST.CDS.3154

76. enoyl-[acyl-carrier-protein] reductase (NADH) (n-C8:0), EC 1.3.1.9
   H+ + NADH + trans-Oct-2-enoyl-[acyl-carrier protein] -> NAD+ + Octanoyl-ACP (n-C8:0ACP)  (cytosol)
   Genes: ERR2230124.contigs.RAST.CDS.3154

77. 8-methyl-trans-dec-2-enoyl-ACPNAD+ oxidoreductase (A-specific), EC 1.3.1.9
   8-methyl-trans-dec-2-enoyl-ACP + H+ + NADH -> 8-methyl-decanoyl-ACP + NAD+  (cytosol)
   Genes: ERR2230124.contigs.RAST.CDS.3154

78. 8-methyl-trans-non-2-enoyl-ACPNAD+ oxidoreductase (A-specific), EC 1.3.1.9
   8-methyl-trans-non-2-enoyl-ACP + H+ + NADH -> 8-methyl-nonanoyl-ACP + NAD+  (cytosol)
   Genes: ERR2230124.contigs.RAST.CDS.3154

79. 9-methyl-trans-dec-2-enoyl-ACPNAD+ oxidoreductase (A-specific), EC 1.3.1.9
   9-methyl-trans-dec-2-enoyl-ACP + H+ + NADH -> 9-methyl-decanoyl-ACP + NAD+  (cytosol)
   Genes: ERR2230124.contigs.RAST.CDS.3154

80. Fatty-Acid- Coenzyme A Ligase (Tetradecanoate), EC 6.2.1.3
   ATP + CoA + tetradecanoate (n-C14:0) -> AMP + Diphosphate + Tetradecanoyl-CoA (n-C14:0CoA)  (cytosol)
   Genes: ERR2230124.contigs.RAST.CDS.3177 or ERR2230124.contigs.RAST.CDS.2754 or ERR2230124.contigs.RAST.CDS.775 or ERR2230124.contigs.RAST.CDS.649 or ERR2230124.contigs.RAST.CDS.1001

81. C160 Fatty Acid Activation, EC 6.2.1.3
   ATP + CoA + Hexadecanoate (n-C16:0) -> AMP + Palmitoyl-CoA (n-C16:0CoA) + Diphosphate  (cytosol)
   Genes: ERR2230124.contigs.RAST.CDS.1001 or ERR2230124.contigs.RAST.CDS.649 or ERR2230124.contigs.RAST.CDS.2754 or ERR2230124.contigs.RAST.CDS.775 or ERR2230124.contigs.RAST.CDS.3177

82. Fatty-Acid- Coenzyme A Ligase (Hexadecenoate)
   ATP + CoA + Hexadecenoate (n-C16:1) <-> AMP + Hexadecenoyl-CoA (n-C16:1CoA) + Diphosphate  (cytosol)
   Genes: ERR2230124.contigs.RAST.CDS.2754 or ERR2230124.contigs.RAST.CDS.775 or ERR2230124.contigs.RAST.CDS.649 or ERR2230124.contigs.RAST.CDS.3177 or ERR2230124.contigs.RAST.CDS.1001

83. C180 Fatty Acid Activation, EC 6.2.1.3
   ATP + CoA + octadecanoate (n-C18:0) -> AMP + Diphosphate + Stearoyl-CoA (n-C18:0CoA)  (cytosol)
   Genes: ERR2230124.contigs.RAST.CDS.3177 or ERR2230124.contigs.RAST.CDS.2754 or ERR2230124.contigs.RAST.CDS.649 or ERR2230124.contigs.RAST.CDS.775 or ERR2230124.contigs.RAST.CDS.1001

84. C181 Fatty Acid Activation, EC 6.2.1.3
   ATP + CoA + octadecenoate (n-C18:1) -> AMP + Octadecenoyl-CoA (n-C18:1CoA) + Diphosphate  (cytosol)
   Genes: ERR2230124.contigs.RAST.CDS.649 or ERR2230124.contigs.RAST.CDS.2754 or ERR2230124.contigs.RAST.CDS.775 or ERR2230124.contigs.RAST.CDS.3177 or ERR2230124.contigs.RAST.CDS.1001

85. fatty-acid--CoA ligase (ANTEISO15), EC 6.2.1.3
   ATP + CoA + Fatty acid (Anteiso-C15:0) <-> fa4coa,Anteiso-C15:0 CoA Anteisopentadecanoyl-CoA + AMP + Diphosphate  (cytosol)
   Genes: ERR2230124.contigs.RAST.CDS.1001 or ERR2230124.contigs.RAST.CDS.3177 or ERR2230124.contigs.RAST.CDS.2754 or ERR2230124.contigs.RAST.CDS.775 or ERR2230124.contigs.RAST.CDS.649

86. fatty-acid--CoA ligase (ISO14), EC 6.2.1.3
   ATP + CoA + Fatty acid (Iso-C14:0) <-> AMP + fa1coa,Iso-C14:0 CoA Isotetradecanoyl-CoA + Diphosphate  (cytosol)
   Genes: ERR2230124.contigs.RAST.CDS.2754 or ERR2230124.contigs.RAST.CDS.775 or ERR2230124.contigs.RAST.CDS.649 or ERR2230124.contigs.RAST.CDS.3177 or ERR2230124.contigs.RAST.CDS.1001

87. fatty-acid--CoA ligase (ISO15), EC 6.2.1.3
   ATP + CoA + Fatty acid (Iso-C15:0) <-> AMP + fa3coa,Iso-C15:0 CoA Isopentadecanoyl-CoA + Diphosphate  (cytosol)
   Genes: ERR2230124.contigs.RAST.CDS.3177 or ERR2230124.contigs.RAST.CDS.2754 or ERR2230124.contigs.RAST.CDS.649 or ERR2230124.contigs.RAST.CDS.775 or ERR2230124.contigs.RAST.CDS.1001

88. fatty-acid--CoA ligase (ISO16), EC 6.2.1.3
   ATP + CoA + Fatty acid (iso-C16:0) <-> AMP + fa6coa,Iso-C16:0 CoA Isohexadecanoyl-CoA + Diphosphate  (cytosol)
   Genes: ERR2230124.contigs.RAST.CDS.2754 or ERR2230124.contigs.RAST.CDS.649 or ERR2230124.contigs.RAST.CDS.775 or ERR2230124.contigs.RAST.CDS.3177 or ERR2230124.contigs.RAST.CDS.1001

89. b-ketoacyl synthetase (Iso-C17:0), EC 2.3.1.41
   17 H+ + Isovaleryl-CoA + 6 Malonyl-CoA + 12 NADPH -> 6 CO2 + 7 CoA + Fatty acid (Iso-C17:0) + 5 H2O + 12 NADP+  (cytosol)

90. fatty-acid--CoA ligase (ISO17), EC 6.2.1.3
   ATP + CoA + Fatty acid (Iso-C17:0) <-> AMP + fa11coa, Iso-C17:0 CoA Isoheptadecanoyl-CoA + Diphosphate  (cytosol)
   Genes: ERR2230124.contigs.RAST.CDS.1001 or ERR2230124.contigs.RAST.CDS.2754 or ERR2230124.contigs.RAST.CDS.649 or ERR2230124.contigs.RAST.CDS.775 or ERR2230124.contigs.RAST.CDS.3177

91. b-ketoacyl synthetase (Anteiso-C17:0), EC 2.3.1.41
   2-methylbutanoyl-CoA(4-) + 17 H+ + 6 Malonyl-CoA + 12 NADPH -> 6 CO2 + 7 CoA + Fatty acid (Anteiso-C17:0) + 5 H2O + 12 NADP+  (cytosol)

92. fatty-acid--CoA ligase (ANTEISO17), EC 6.2.1.3
   ATP + CoA + Fatty acid (Anteiso-C17:0) <-> fa12coa,Anteiso-C17:0 CoA Anteisoheptadecanoyl-CoA + AMP + Diphosphate  (cytosol)
   Genes: ERR2230124.contigs.RAST.CDS.3177 or ERR2230124.contigs.RAST.CDS.649 or ERR2230124.contigs.RAST.CDS.2754 or ERR2230124.contigs.RAST.CDS.775 or ERR2230124.contigs.RAST.CDS.1001

Genes: ERR2230124.contigs.RAST.CDS.2054, ERR2230124.contigs.RAST.CDS.2849, ERR2230124.contigs.RAST.CDS.3131, ERR2230124.contigs.RAST.CDS.3154, ERR2230124.contigs.RAST.CDS.3177, ERR2230124.contigs.RAST.CDS.2754, ERR2230124.contigs.RAST.CDS.775, ERR2230124.contigs.RAST.CDS.649, ERR2230124.contigs.RAST.CDS.1001

Subsystem: Fatty acid synthesis